MapMan bin: RNA processing > organelle machinery > post-transcriptional gene expression regulation > plastidial transcript stability factor (HCF152)
Species: Pisum sativum
Database: MapMan bin assignment (PLAZA 5.0)
Identifier: 16.11.5.4
Parent bin: RNA processing > organelle machinery > post-transcriptional gene expression regulation

Genes assigned to this bin (1):
- Psat6g067680
